A KEGG organism pathway
Organism: Solibaculum mannosilyticum (Prokaryotes > Bacteria > Clostridia > Solibaculum)
Genes are placed on KEGG's reference pathway by orthology. The organism may not use every step.
Only part of this genome's gene assignments is listed here.

[Reaction sequence 1]
Step 1: L-Glutamate => L-Glutamyl 5-phosphate. ATP + L-Glutamate <=> ADP + L-Glutamyl 5-phosphate (R00239, EC 2.7.2.11). Catalysed by glutamate 5-kinase: proB (C12CBH8_20470).
Step 2: L-Glutamyl 5-phosphate => L-Glutamate 5-semialdehyde. L-Glutamate 5-semialdehyde + Orthophosphate + NADP+ <=> L-Glutamyl 5-phosphate + NADPH + H+ (R03313, EC 1.2.1.41). Catalysed by glutamate-5-semialdehyde dehydrogenase: proA (C12CBH8_22760).
Step 3: L-Glutamate 5-semialdehyde <=> (S)-1-Pyrroline-5-carboxylate. L-Glutamate 5-semialdehyde <=> (S)-1-Pyrroline-5-carboxylate + H2O (R03314). Non-enzymatic.
Step 4: (S)-1-Pyrroline-5-carboxylate <=> L-Proline. L-Proline + NADP+ <=> (S)-1-Pyrroline-5-carboxylate + NADPH + H+ (R01251, EC 1.5.1.2). Catalysed by pyrroline-5-carboxylate reductase: proC1 (C12CBH8_11240).

[Reaction sequence 2 (genes listed for only part of it)]
Step 1: L-Arginine => Agmatine. Reaction R00566.
Step 2: Agmatine => Putrescine. Agmatine + H2O <=> Putrescine + Urea (R01157, EC 3.5.3.11). Catalysed by agmatinase: speB (C12CBH8_11900).
Step 3: New starting compound: S-Adenosyl-L-methionine => S-Adenosylmethioninamine. S-Adenosyl-L-methionine + H+ <=> S-Adenosylmethioninamine + CO2 (R00178, EC 4.1.1.50). Catalysed by S-adenosylmethionine decarboxylase: speD (C12CBH8_11870).
Step 4: S-Adenosylmethioninamine + Putrescine => Spermidine. Reaction R01920.

[Further reactions]
  (S)-1-Pyrroline-5-carboxylate <=> L-Proline. L-Proline + NAD+ <=> (S)-1-Pyrroline-5-carboxylate + NADH + H+ (R01248, EC 1.5.1.2). Catalysed by pyrroline-5-carboxylate reductase: proC1.
  L-1-Pyrroline-3-hydroxy-5-carboxylate => Hydroxyproline. Hydroxyproline + NAD+ <=> L-1-Pyrroline-3-hydroxy-5-carboxylate + NADH + H+ (R03291, EC 1.5.1.2). Catalysed by pyrroline-5-carboxylate reductase: proC1.
  L-1-Pyrroline-3-hydroxy-5-carboxylate => Hydroxyproline. Hydroxyproline + NADP+ <=> L-1-Pyrroline-3-hydroxy-5-carboxylate + NADPH + H+ (R03293, EC 1.5.1.2). Catalysed by pyrroline-5-carboxylate reductase: proC1.

The pathway described above: Arginine and proline metabolism - Solibaculum mannosilyticum
KEGG pathway sman00330
Class: Metabolism > Amino acid metabolism

[Modules complete in this genome]
  Proline biosynthesis, glutamate => proline (M00015)
